MapMan bin: RNA biosynthesis > organelle machinery > RNA polymerase activities > plastid-encoded RNA polymerase (PEP) complex > PEP assembly/activity regulation > regulatory factor (NCP/RCB)
Species: Glycine max
Database: MapMan bin assignment (MapMan store resource 533)
Identifier: 15.6.1.2.4.3
Parent bin: RNA biosynthesis > organelle machinery > RNA polymerase activities > plastid-encoded RNA polymerase (PEP) complex > PEP assembly/activity regulation

Genes assigned to this bin (3):
- LOC100784488 (thioredoxin-like fold domain-containing protein MRL7 homolog, chloroplastic)
- LOC100793560 (thioredoxin-like fold domain-containing protein MRL7L, chloroplastic)
- LOC100805437 (thioredoxin-like fold domain-containing protein MRL7, chloroplastic)
